Alpha-ribazole biosynthesis in Desulfosalsimonas propionicica

Class: Nucleoside biosynthesis. Proteins placed by automatic annotation (unreviewed entries).

Sub-pathway: alpha-ribazole from 5,6-dimethylbenzimidazole
Step 1 of 2: nicotinate-nucleotide--dimethylbenzimidazole phosphoribosyltransferase (EC 2.4.2.21). Genes: cobT (HNR65_000431, A0A7W0C6K3)
  5,6-dimethylbenzimidazole + nicotinate beta-D-ribonucleotide = alpha-ribazole 5'-phosphate + nicotinate + H(+) [RHEA:11196]
